Organism: Hordeum vulgare

Inferred computationally, by protein orthology, from the curated rice pathway; names of forms and residue numbers follow that pathway's proteins.

Steps (the source gives no order; links and order are inferred where one step's product is used by another), forming a cycle whose starting point here is arbitrary:

1. Fe(III)-DMA influx through YSL15 membrane transporter
Fe(III)-DMA [extracellular region] → Fe(III)-DMA [cytosol]
Where:
  Fe(III)-DMA = complex of 2'-deoxymugineic acid, Fe3+
Leads to: step 2

2. Export of Fe(III)-DMA from xylem cell to extracellular space
Fe(III)-DMA [cytosol] → Fe(III)-DMA [extracellular region]
Leads to: step 1, step 3, step 4

3. Fe(III)-DMA influx through YSL16 membrane transporter
Fe(III)-DMA [extracellular region] → Fe(III)-DMA [cytosol]
Enzyme or catalyst: HORVU.MOREX.r3.2HG0185220 [plasma membrane], iron chelate transmembrane transporter activity
Leads to: step 2

4. Import of Fe(III)-DMA from extracellular space to phloem cell
Fe(III)-DMA [extracellular region] → Fe(III)-DMA [cytosol]
Leads to: step 2

5. DMA efflux mediated by TOM1
2'-deoxymugineic acid [cytosol] → 2'-deoxymugineic acid [extracellular region]
Enzyme or catalyst: LOC123449763 [plasma membrane], transmembrane transporter activity
Follows, from another pathway: Synthesis of DMA

6. Fe(II) influx through IRT1 membrane transporter
Fe2+ [extracellular region] → Fe2+ [cytosol]

7. Fe(II) influx through IRT2 membrane transporter
Fe2+ [extracellular region] → Fe2+ [cytosol]
Enzyme or catalyst: LOC123450991 [plasma membrane], zinc ion transmembrane transporter activity

8. Fe(II) influx through NRAMP1 membrane transporter
Fe2+ [extracellular region] → Fe2+ [cytosol]
Enzyme or catalyst: LOC123411815 [plasma membrane], iron ion transmembrane transporter activity

9. Export of Fe(II) from xylem cell to extracellular space
Fe2+ [cytosol] → Fe2+ [extracellular region]

10. Import of Fe(II) from extracellular space to phloem cell
Fe2+ [extracellular region] → Fe2+ [cytosol]
Enzyme or catalyst: LOC123450991 [plasma membrane], zinc ion transmembrane transporter activity

11. DMA efflux mediated by TOM2
2'-deoxymugineic acid [cytosol] → 2'-deoxymugineic acid [extracellular region]
Enzyme or catalyst: LOC123397675 [plasma membrane], transmembrane transporter activity
Follows, from another pathway: Synthesis of DMA

Genes (5): HORVU.MOREX.r3.2HG0185220, LOC123397675, LOC123411815, LOC123449763, LOC123450991

These steps make up the pathway: Iron uptake and transport in root vascular system
Plant Reactome R-HVU-9025727; GO: iron ion transport (GO:0006826)

Parent pathway: Response to iron deficiency